A KEGG organism pathway
Organism: Paludibaculum fermentans (Prokaryotes > Bacteria > Acidobacteriota > Paludibaculum)
Derived from the reference map by orthology, which does not show that the pathway is active here.

## Reactions
  2,5-Dichloro-carboxymethylenebut-2-en-4-olide => 2,5-Dichloro-4-oxohex-2-enedioate. 2,5-Dichloro-carboxymethylenebut-2-en-4-olide + H2O <=> 2,5-Dichloro-4-oxohex-2-enedioate (R06835, EC 3.1.1.45). Catalysed by carboxymethylenebutenolidase: IRI77_13330, IRI77_19315.
  cis-2-Chloro-4-carboxymethylenebut-2-en-1,4-olide => 2-Chloromaleylacetate. cis-2-Chloro-4-carboxymethylenebut-2-en-1,4-olide + H2O <=> 2-Chloromaleylacetate (R05511, EC 3.1.1.45). Catalysed by carboxymethylenebutenolidase: IRI77_13330, IRI77_19315.
  trans-4-Carboxymethylenebut-2-en-4-olide => 2-Maleylacetate. trans-4-Carboxymethylenebut-2-en-4-olide + H2O <=> 2-Maleylacetate (R06838, EC 3.1.1.45). Catalysed by carboxymethylenebutenolidase: IRI77_13330, IRI77_19315.
  cis-4-Carboxymethylenebut-2-en-4-olide => 2-Maleylacetate. cis-4-Carboxymethylenebut-2-en-4-olide + H2O <=> 2-Maleylacetate (R03893, EC 3.1.1.45). Catalysed by carboxymethylenebutenolidase: IRI77_13330, IRI77_19315.
  3-Chloro-cis,cis-muconate => Protoanemonin. 3-Chloro-cis,cis-muconate <=> Protoanemonin + Hydrochloric acid + CO2 (R05390, EC 5.5.1.1). Catalysed by muconate cycloisomerase: IRI77_35510, IRI77_22540.
  Protoanemonin => cis-Acetylacrylate. Protoanemonin + H2O <=> cis-Acetylacrylate (R05510, EC 3.1.1.45). Catalysed by carboxymethylenebutenolidase: IRI77_13330, IRI77_19315.
  2,3,5-Trichlorodienelactone => 2,3,5-Trichloromaleylacetate. 2,3,5-Trichlorodienelactone + H2O <=> 2,3,5-Trichloromaleylacetate (R09136, EC 3.1.1.45). Catalysed by carboxymethylenebutenolidase: IRI77_13330, IRI77_19315.

This pathway is Chlorocyclohexane and chlorobenzene degradation - Paludibaculum fermentans.
KEGG pathway pfer00361
Class: Metabolism > Xenobiotics biodegradation and metabolism
